Gut microbiome atlas model msp_0034: Glycolysis / Gluconeogenesis
Organism: [Faecalibacterium] sp. CAG:74 (metagenomic species pangenome msp_0034)
20 reactions.
The model file names no subsystems; reactions are grouped by the subsystem or pathway that their identifiers have in BiGG, VMH, KEGG or MetaCyc, so a group may be only a fragment of its pathway.

1. ATP:oxaloacetate carboxy-lyase (transphosphorylating), EC 4.1.1.49
   ATP + Oxaloacetate + H+ → ADP + CO2 + Phosphoenolpyruvate  (cytosol)

2. ATP:pyruvate O2-phosphotransferase, EC 2.7.1.40
   ADP + Phosphoenolpyruvate → ATP + Pyruvate  (cytosol)

3. pyruvate:thiamin diphosphate acetaldehydetransferase, EC 1.2.4.1, 2.2.1.6, 4.1.1.1
   Pyruvate + TPP + H+ → CO2 + 2-Hydroxyethyl-ThPP  (cytosol)

4. pyruvate:ferredoxin 2-oxidoreductase (CoA-acetylating), EC 1.2.7.1
   CoA + Pyruvate + 2 Oxidizedferredoxin → CO2 + Acetyl-CoA + 2 H+ + 2 Reducedferredoxin  (cytosol)

5. acetyl-CoA:enzyme N6-(dihydrolipoyl)lysine S-acetyltransferase, EC 2.3.1.12
   Acetyl-CoA + Dihydrolipoamide ⇌ CoA + S-Acetyldihydrolipoamide  (cytosol)

6. 2-Phospho-D-glycerate hydro-lyase, EC 4.2.1.11
   2-Phospho-D-glycerate ⇌ H2O + Phosphoenolpyruvate  (cytosol)

7. Ethanol:NADP+ oxidoreductase, EC 1.1.1.2, 1.1.1.71
   NADP + Ethanol ⇌ NADPH + H+ + Acetaldehyde  (cytosol)

8. Acetaldehyde:NAD+ oxidoreductase, EC 1.2.1.3, 1.2.1.5
   H2O + NAD + Acetaldehyde → NADH + Acetate + 2 H+  (cytosol)

9. Ethanol:NAD+ oxidoreductase, EC 1.1.1.1, 1.1.1.71
   NAD + Ethanol ⇌ NADH + H+ + Acetaldehyde  (cytosol)

10. alpha-D-Glucose 1-phosphate 1,6-phosphomutase, EC 5.4.2.2, 5.4.2.5
   Glucose-1-phosphate ⇌ D-glucose-6-phosphate  (cytosol)

11. alpha-D-Glucose 6-phosphate ketol-isomerase, EC 5.1.3.15, 5.3.1.9
   D-glucose-6-phosphate ⇌ beta-D-Glucose 6-phosphate  (cytosol)

12. beta-D-Glucose 6-phosphate ketol-isomerase, EC 5.3.1.9
   beta-D-Glucose 6-phosphate ⇌ D-fructose-6-phosphate  (cytosol)

13. D-Glyceraldehyde-3-phosphate ketol-isomerase, EC 5.3.1.1
   Glyceraldehyde3-phosphate ⇌ Glycerone-phosphate  (cytosol)

14. D-Glyceraldehyde-3-phosphate:NAD+ oxidoreductase(phosphorylating), EC 1.2.1.12, 1.2.1.13, 1.2.1.59
   NAD + Phosphate + Glyceraldehyde3-phosphate ⇌ NADH + 1,3-Bisphospho-D-glycerate  (cytosol)

15. ATP:3-phospho-D-glycerate 1-phosphotransferase, EC 2.7.2.3
   ADP + 1,3-Bisphospho-D-glycerate → ATP + H+ + 3-Phosphoglycerate  (cytosol)

16. 2-Phospho-D-glycerate 2,3-phosphomutase, EC 5.4.2.1, 5.4.2.4
   2-Phospho-D-glycerate ⇌ 3-Phosphoglycerate  (cytosol)

17. alpha-D-Glucose 1-epimerase, EC 5.1.3.3
   D-Glucose ⇌ beta-D-Glucose  (cytosol)

18. ATP:D-glucose 6-phosphotransferase, EC 2.7.1.1, 2.7.1.2
   ATP + beta-D-Glucose → ADP + beta-D-Glucose 6-phosphate  (cytosol)

19. Arbutin 6-phosphate glucohydrolase, EC 3.2.1.86
   H2O + Arbutin-6P → Quinol + beta-D-Glucose 6-phosphate  (cytosol)

20. Salicin 6-phosphate glucohydrolase, EC 3.2.1.86
   H2O + Salicin-6P → beta-D-Glucose 6-phosphate + Saligenin  (cytosol)